One subsystem of AGORA2 Dialister pneumosintes F0677, a genome-scale metabolic model of Dialister pneumosintes F0677, version 2.01: 7 reactions and 4 genes.

- apoprotein + CoA → acyl carrier protein + H+ + adenosine 3,5-bismonophosphate(4-) in the cytosol. acyl-carrier protein synthase (EC 2.7.8.7), no gene assigned.
- ATP + (R)-Pantothenate → D-4-Phosphopantothenate + ADP + H+ in the cytosol. Pantothenate Kinase (EC 2.7.1.33), encoded by BCB69_RS04095.
- D-4-Phosphopantothenate + ATP + L-cysteine → N-((R)-4-Phosphopantothenoyl)-L-cysteine + AMP + H+ + Diphosphate in the cytosol. Phosphopantothenate-Cysteine Ligase (EC 6.3.2.-, 6.3.2.5), encoded by BCB69_RS02485.
- N-((R)-4-Phosphopantothenoyl)-L-cysteine + H+ → CO2 + Pantetheine 4-phosphate in the cytosol. Phosphopantothenoylcysteine Decarboxylase (EC 4.1.1.36), encoded by BCB69_RS02485 and BCB69_RS02485.
- ATP + H+ + Pantetheine 4-phosphate → Dephospho-CoA + Diphosphate in the cytosol. Phosphopantetheine Adenylyltransferase (Ec 2.7.7.3), encoded by BCB69_RS01675.
- ATP + Dephospho-CoA → ADP + CoA + H+ in the cytosol. Dephospho Coenzyme A Kinase (EC 2.7.1.24), encoded by BCB69_RS04520.
- D-4-Phosphopantothenate + CTP + L-cysteine → N-((R)-4-Phosphopantothenoyl)-L-cysteine + CMP + H+ + Diphosphate in the cytosol. (R)-4-Phosphopantothenate:L-Cysteine Ligase Ec:6.3.2.5, encoded by BCB69_RS02485.

Subsystem: CoA synthesis